Pathway: Valine, leucine and isoleucine biosynthesis - Nocardiopsis gilva
KEGG pathway ngv00290
Organism: Nocardiopsis gilva (Prokaryotes > Bacteria > Actinomycetota > Nocardiopsis)
The steps and any description are KEGG's general ones. This genome's genes are matched to them by orthology.
Class: Metabolism > Amino acid metabolism

## Valine/isoleucine biosynthesis, pyruvate => valine / 2-oxobutanoate => isoleucine (module M00019, complete in this genome)
1) Pyruvate => (S)-2-Acetolactate. (S)-2-Acetolactate + CO2 <=> 2 Pyruvate (R00226, EC 2.2.1.6). Catalysed by acetolactate synthase I/II/III large subunit: CDO52_22540, CDO52_12165; acetolactate synthase I/III small subunit: CDO52_22535.
2) (S)-2-Acetolactate <=> 3-Hydroxy-3-methyl-2-oxobutanoic acid (R05071, EC 1.1.1.86). Catalysed by ketol-acid reductoisomerase: CDO52_22530.
3) 3-Hydroxy-3-methyl-2-oxobutanoic acid <=> (R)-2,3-Dihydroxy-3-methylbutanoate. (R)-2,3-Dihydroxy-3-methylbutanoate + NADP+ <=> 3-Hydroxy-3-methyl-2-oxobutanoic acid + NADPH + H+ (R04440, EC 1.1.1.86). Catalysed by ketol-acid reductoisomerase: CDO52_22530.
* Alternative to steps 2-3: (S)-2-Acetolactate => (R)-2,3-Dihydroxy-3-methylbutanoate. (R)-2,3-Dihydroxy-3-methylbutanoate + NADP+ <=> (S)-2-Acetolactate + NADPH + H+ (R04439, EC 1.1.1.86). Catalysed by ketol-acid reductoisomerase: CDO52_22530.
4) (R)-2,3-Dihydroxy-3-methylbutanoate => 3-Methyl-2-oxobutanoic acid. (R)-2,3-Dihydroxy-3-methylbutanoate <=> 3-Methyl-2-oxobutanoic acid + H2O (R04441, EC 4.2.1.9). Catalysed by dihydroxy-acid dehydratase: CDO52_20445.
5) 3-Methyl-2-oxobutanoic acid => L-Valine. L-Valine + 2-Oxoglutarate <=> 3-Methyl-2-oxobutanoic acid + L-Glutamate (R01214, EC 2.6.1.42). Catalysed by branched-chain amino acid aminotransferase: CDO52_22505.
6) New starting compound: 2-Oxobutanoate => (S)-2-Aceto-2-hydroxybutanoate. Pyruvate + 2-Oxobutanoate <=> (S)-2-Aceto-2-hydroxybutanoate + CO2 (R08648, EC 2.2.1.6). Catalysed by acetolactate synthase I/II/III large subunit: CDO52_22540, CDO52_12165; acetolactate synthase I/III small subunit: CDO52_22535.
7) (S)-2-Aceto-2-hydroxybutanoate <=> (R)-3-Hydroxy-3-methyl-2-oxopentanoate (R05069, EC 1.1.1.86). Catalysed by ketol-acid reductoisomerase: CDO52_22530.
8) (R)-3-Hydroxy-3-methyl-2-oxopentanoate <=> (R)-2,3-Dihydroxy-3-methylpentanoate. (R)-2,3-Dihydroxy-3-methylpentanoate + NADP+ <=> (R)-3-Hydroxy-3-methyl-2-oxopentanoate + NADPH + H+ (R05068, EC 1.1.1.86). Catalysed by ketol-acid reductoisomerase: CDO52_22530.
9) (R)-2,3-Dihydroxy-3-methylpentanoate => (S)-3-Methyl-2-oxopentanoic acid. (R)-2,3-Dihydroxy-3-methylpentanoate <=> (S)-3-Methyl-2-oxopentanoic acid + H2O (R05070, EC 4.2.1.9). Catalysed by dihydroxy-acid dehydratase: CDO52_20445.
10) (S)-3-Methyl-2-oxopentanoic acid => L-Isoleucine. L-Isoleucine + 2-Oxoglutarate <=> (S)-3-Methyl-2-oxopentanoic acid + L-Glutamate (R02199, EC 2.6.1.42). Catalysed by branched-chain amino acid aminotransferase: CDO52_22505.

## Leucine biosynthesis, 2-oxoisovalerate => 2-oxoisocaproate (module M00432, complete in this genome)
1) 3-Methyl-2-oxobutanoic acid + Acetyl-CoA => alpha-Isopropylmalate. alpha-Isopropylmalate + CoA <=> Acetyl-CoA + 3-Methyl-2-oxobutanoic acid + H2O (R01213, EC 2.3.3.13). Catalysed by 2-isopropylmalate synthase: CDO52_22500, leuA (CDO52_20135).
2) alpha-Isopropylmalate <=> (2R,3S)-3-Isopropylmalate. alpha-Isopropylmalate <=> 2-Isopropylmaleate + H2O (R03968, EC 4.2.1.33). Catalysed by 3-isopropylmalate/(R)-2-methylmalate dehydratase large subunit: leuC (CDO52_22370); 3-isopropylmalate/(R)-2-methylmalate dehydratase small subunit: leuD (CDO52_22365). Then: (2R,3S)-3-Isopropylmalate <=> 2-Isopropylmaleate + H2O (R04001, EC 4.2.1.33). Catalysed by 3-isopropylmalate/(R)-2-methylmalate dehydratase large subunit: leuC; 3-isopropylmalate/(R)-2-methylmalate dehydratase small subunit: leuD.
3) (2R,3S)-3-Isopropylmalate => 4-Methyl-2-oxopentanoate. (2R,3S)-3-Isopropylmalate + NAD+ <=> (2S)-2-Isopropyl-3-oxosuccinate + NADH + H+ (R04426, EC 1.1.1.85). Catalysed by 3-isopropylmalate dehydrogenase: CDO52_22510. Then: 4-Methyl-2-oxopentanoate + CO2 <=> (2S)-2-Isopropyl-3-oxosuccinate (R01652). Non-enzymatic.

## Isoleucine biosynthesis, pyruvate => 2-oxobutanoate (module M00535, partly present)
1) Pyruvate => (R)-2-Methylmalate. Reaction R07399. No gene is listed for this step.
2) (R)-2-Methylmalate => 2-Methylmaleate. (R)-2-Methylmalate <=> 2-Methylmaleate + H2O (R03896, EC 4.2.1.35). Catalysed by 3-isopropylmalate/(R)-2-methylmalate dehydratase large subunit: leuC; 3-isopropylmalate/(R)-2-methylmalate dehydratase small subunit: leuD.
3) 2-Methylmaleate => D-erythro-3-Methylmalate. 2-Methylmaleate + H2O <=> D-erythro-3-Methylmalate (R03898, EC 4.2.1.35). Catalysed by 3-isopropylmalate/(R)-2-methylmalate dehydratase large subunit: leuC; 3-isopropylmalate/(R)-2-methylmalate dehydratase small subunit: leuD.
4) D-erythro-3-Methylmalate => 2-Oxobutanoate. 2-Oxobutanoate + CO2 + NADH + H+ <=> D-erythro-3-Methylmalate + NAD+ (R00994, EC 1.1.1.85). Catalysed by 3-isopropylmalate dehydrogenase: CDO52_22510.

## Further reactions
* L-Threonine => 2-Oxobutanoate. L-Threonine <=> 2-Oxobutanoate + Ammonia (R00996, EC 4.3.1.19). Catalysed by threonine dehydratase: CDO52_14710.
* L-Leucine <=> 4-Methyl-2-oxopentanoate. L-Leucine + 2-Oxoglutarate <=> 4-Methyl-2-oxopentanoate + L-Glutamate (R01090, EC 2.6.1.42). Catalysed by branched-chain amino acid aminotransferase: CDO52_22505.

## Modules complete in this genome
* Valine/isoleucine biosynthesis, pyruvate => valine / 2-oxobutanoate => isoleucine (M00019)
* Isoleucine biosynthesis, threonine => 2-oxobutanoate => isoleucine (M00570)
* Leucine biosynthesis, 2-oxoisovalerate => 2-oxoisocaproate (M00432)
